Organism: Tarenaya hassleriana
Source: MapMan bin assignment (PLAZA 5.0)

Methylthioadenosine nucleosidase (2):
THA.LOC104807783 THA.LOC104819635

Methylthioribose kinase (1):
THA.LOC104825376

Methylthioribose-1-phosphate isomerase (1):
THA.LOC104815342

Trifunctional methylthioribulose-1-phosphate dehydratase/enolase/phosphatase (1):
THA.LOC104799927

Acireductone dioxygenase (2):
THA.LOC104826060, THA.LOC104803049

MapMan bin: Amino acid metabolism > biosynthesis > aspartate family > aspartate-derived amino acids > methionine > salvage pathway
Identifier: 4.1.2.2.6.4
Parent bin: Amino acid metabolism > biosynthesis > aspartate family > aspartate-derived amino acids > methionine
Child terms with annotated genes: Amino acid metabolism > biosynthesis > aspartate family > aspartate-derived amino acids > methionine > salvage pathway > methylthioadenosine nucleosidase (MTN) (2); Amino acid metabolism > biosynthesis > aspartate family > aspartate-derived amino acids > methionine > salvage pathway > methylthioribose kinase (MTK) (1); Amino acid metabolism > biosynthesis > aspartate family > aspartate-derived amino acids > methionine > salvage pathway > methylthioribose-1-phosphate isomerase (MTI) (1); Amino acid metabolism > biosynthesis > aspartate family > aspartate-derived amino acids > methionine > salvage pathway > trifunctional methylthioribulose-1-phosphate dehydratase/enolase/phosphatase (DEP) (1); Amino acid metabolism > biosynthesis > aspartate family > aspartate-derived amino acids > methionine > salvage pathway > acireductone dioxygenase (ARD) (2)
